# Valine, leucine and isoleucine degradation - Chlorobaculum limnaeum
KEGG pathway clz00280
Organism: Chlorobaculum limnaeum (Prokaryotes > Bacteria > Chlorobiota > Chlorobaculum)
Derived from the reference map by orthology, which does not show that the pathway is active here.
Class: Metabolism > Amino acid metabolism

Propanoyl-CoA metabolism, propanoyl-CoA => succinyl-CoA (module M00741, partly present)
1) Propanoyl-CoA => (S)-Methylmalonyl-CoA. Reaction R01859. No gene is listed for this step.
2) (S)-Methylmalonyl-CoA <=> (R)-Methylmalonyl-CoA. (R)-Methylmalonyl-CoA <=> (S)-Methylmalonyl-CoA (R02765, EC 5.1.99.1). Catalysed by methylmalonyl-CoA/ethylmalonyl-CoA epimerase: BIU88_07125.
3) (R)-Methylmalonyl-CoA <=> Succinyl-CoA (R00833, EC 5.4.99.2). Catalysed by methylmalonyl-CoA mutase: BIU88_07135, BIU88_07140.

Further reactions
  L-Leucine <=> 4-Methyl-2-oxopentanoate. L-Leucine + 2-Oxoglutarate <=> 4-Methyl-2-oxopentanoate + L-Glutamate (R01090, EC 2.6.1.42). Catalysed by branched-chain amino acid aminotransferase: BIU88_02670.
  Enzyme N6-(dihydrolipoyl)lysine => Enzyme N6-(lipoyl)lysine. Enzyme N6-(dihydrolipoyl)lysine + NAD+ <=> Enzyme N6-(lipoyl)lysine + NADH + H+ (R07618, EC 1.8.1.4). Catalysed by dihydrolipoyl dehydrogenase: BIU88_04405.
  (S)-Methylmalonate semialdehyde => Methylmalonate. (S)-Methylmalonate semialdehyde + NAD+ + H2O <=> Methylmalonate + NADH + H+ (R03869, EC 1.2.1.3). Catalysed by aldehyde dehydrogenase (NAD+): BIU88_10235.
  L-Valine <=> 3-Methyl-2-oxobutanoic acid. L-Valine + 2-Oxoglutarate <=> 3-Methyl-2-oxobutanoic acid + L-Glutamate (R01214, EC 2.6.1.42). Catalysed by branched-chain amino acid aminotransferase: BIU88_02670.
  L-Isoleucine <=> (S)-3-Methyl-2-oxopentanoic acid. L-Isoleucine + 2-Oxoglutarate <=> (S)-3-Methyl-2-oxopentanoic acid + L-Glutamate (R02199, EC 2.6.1.42). Catalysed by branched-chain amino acid aminotransferase: BIU88_02670.
